# Cysteine and methionine metabolism - Rhizobium grahamii
KEGG pathway rgr00270
Organism: Rhizobium grahamii (Prokaryotes > Bacteria > Alphaproteobacteria > Rhizobium)
The steps and any description are KEGG's general ones. This genome's genes are matched to them by orthology.
Class: Metabolism > Amino acid metabolism

[Methionine biosynthesis, aspartate => homoserine => methionine (module M00017, partly present)]
1) L-Aspartate => 4-Phospho-L-aspartate. ATP + L-Aspartate <=> ADP + 4-Phospho-L-aspartate (R00480, EC 2.7.2.4). Catalysed by aspartate kinase: FZ934_14660.
2) 4-Phospho-L-aspartate => L-Aspartate 4-semialdehyde. Reaction R02291. No gene is listed for this step.
3) L-Aspartate 4-semialdehyde <=> L-Homoserine. L-Homoserine + NAD+ <=> L-Aspartate 4-semialdehyde + NADH + H+ (R01773, EC 1.1.1.3). Catalysed by homoserine dehydrogenase: FZ934_05735. Alternatively: L-Homoserine + NADP+ <=> L-Aspartate 4-semialdehyde + NADPH + H+ (R01775, EC 1.1.1.3). Catalysed by homoserine dehydrogenase: FZ934_05735.
4) L-Homoserine <=> O-Succinyl-L-homoserine. Succinyl-CoA + L-Homoserine <=> CoA + O-Succinyl-L-homoserine (R01777, EC 2.3.1.46). Catalysed by homoserine O-succinyltransferase/O-acetyltransferase: FZ934_15835.
5) O-Succinyl-L-homoserine => L-Cystathionine. Reaction R03260. No gene is listed for this step.
6) From the product of step 3: L-Homoserine => O-Phospho-L-homoserine. Reaction R01771. No gene is listed for this step.
7) O-Phospho-L-homoserine => L-Cystathionine. Reaction R13363. No gene is listed for this step.
8) L-Cystathionine => L-Homocysteine. L-Cystathionine + H2O <=> L-Homocysteine + Ammonia + Pyruvate (R01286, EC 4.4.1.13). Catalysed by cysteine-S-conjugate beta-lyase: FZ934_05895; cysteine-S-conjugate beta-lyase: FZ934_26305.
9) L-Homocysteine => L-Methionine. 5-Methyltetrahydrofolate + L-Homocysteine <=> Tetrahydrofolate + L-Methionine (R00946, EC 2.1.1.13). Catalysed by 5-methyltetrahydrofolate--homocysteine methyltransferase: metH (FZ934_09460).

[Methionine degradation (module M00035, partly present)]
1) L-Methionine => S-Adenosyl-L-methionine. Reaction R00177. No gene is listed for this step.
2) S-Adenosyl-L-methionine => S-Adenosyl-L-homocysteine. S-Adenosyl-L-methionine + DNA cytosine <=> S-Adenosyl-L-homocysteine + 5-Methylcytosine in DNA (R04858, EC 2.1.1.37). Catalysed by DNA (cytosine-5)-methyltransferase 1: FZ934_20510.
3) S-Adenosyl-L-homocysteine => L-Homocysteine. S-Adenosyl-L-homocysteine + H2O <=> Adenosine + L-Homocysteine (R00192, EC 3.13.2.1). Catalysed by adenosylhomocysteinase: FZ934_01075, FZ934_16525.
4) L-Serine + L-Homocysteine => L-Cystathionine. Reaction R01290. No gene is listed for this step.

[Further reactions]
* 5'-Methylthioadenosine => 5-Methylthio-D-ribose. 5'-Methylthioadenosine + H2O <=> Adenine + 5-Methylthio-D-ribose (R01401, EC 3.2.2.9). Catalysed by adenosylhomocysteine nucleosidase: FZ934_17955.
* 5-Methylthio-D-ribose => S-Methyl-5-thio-D-ribose 1-phosphate. ATP + 5-Methylthio-D-ribose <=> ADP + S-Methyl-5-thio-D-ribose 1-phosphate (R04143, EC 2.7.1.100). Catalysed by 5-methylthioribose kinase: FZ934_26415.
* 5'-Methylthioadenosine => S-Methyl-5-thio-D-ribose 1-phosphate. 5'-Methylthioadenosine + Orthophosphate <=> Adenine + S-Methyl-5-thio-D-ribose 1-phosphate (R01402, EC 2.4.2.28). Catalysed by purine-nucleoside/S-methyl-5'-thioadenosine phosphorylase / adenosine deaminase: pgeF (FZ934_10275).
* S-Methyl-5-thio-D-ribose 1-phosphate <=> S-Methyl-5-thio-D-ribulose 1-phosphate (R04420, EC 5.3.1.23). Catalysed by methylthioribose-1-phosphate isomerase: mtnA (FZ934_26420).
* S-Adenosyl-L-homocysteine => S-Ribosyl-L-homocysteine. S-Adenosyl-L-homocysteine + H2O <=> S-Ribosyl-L-homocysteine + Adenine (R00194, EC 3.2.2.9). Catalysed by adenosylhomocysteine nucleosidase: FZ934_17955.
* L-Serine <=> O-Acetyl-L-serine. L-Serine + Acetyl-CoA <=> O-Acetyl-L-serine + CoA (R00586, EC 2.3.1.30). Catalysed by serine O-acetyltransferase: cysE (FZ934_05915), FZ934_22870.
* L-Methionine => Methanethiol. L-Methionine + H2O <=> Methanethiol + Ammonia + 2-Oxobutanoate (R00654, EC 4.4.1.11). Catalysed by methionine-gamma-lyase: FZ934_00155.
* 5'-Methylthioadenosine => 5'-S-Methyl-5'-thioinosine. 5'-Methylthioadenosine + H2O <=> 5'-S-Methyl-5'-thioinosine + Ammonia (R09660, EC 3.5.4.31). Catalysed by 5-methylthioadenosine/S-adenosylhomocysteine deaminase: FZ934_19505, FZ934_19580.
* S-Methyl-5-thio-D-ribulose 1-phosphate <=> S-Methyl-1-thio-D-xylulose 5-phosphate (R12718, EC 5.3.3.23). Catalysed by S-methyl-5-thioribulose 1-phosphate isomerase: FZ934_26435.
* S-Inosyl-L-homocysteine => S-Adenosyl-L-homocysteine. S-Adenosyl-L-homocysteine + H2O <=> S-Inosyl-L-homocysteine + Ammonia (R00193, EC 3.5.4.28). Catalysed by 5-methylthioadenosine/S-adenosylhomocysteine deaminase: FZ934_19505, FZ934_19580.
* L-Homoserine => O-Acetyl-L-homoserine. Acetyl-CoA + L-Homoserine <=> CoA + O-Acetyl-L-homoserine (R01776, EC 2.3.1.31). Catalysed by homoserine O-succinyltransferase/O-acetyltransferase: FZ934_15835.
* 2-Oxobutanoate <=> (S)-2-Aminobutanoate. (S)-2-Aminobutanoate + 2-Oxoglutarate <=> 2-Oxobutanoate + L-Glutamate (R10991, EC 2.6.1.42). Catalysed by branched-chain amino acid aminotransferase: FZ934_02635, FZ934_23665.
* (S)-2-Aminobutanoate => gamma-L-Glutamyl-L-2-aminobutyrate. ATP + L-Glutamate + (S)-2-Aminobutanoate <=> ADP + Orthophosphate + gamma-L-Glutamyl-L-2-aminobutyrate (R10993, EC 6.3.2.2). Catalysed by glutamate---cysteine ligase: FZ934_01055.
* O-Succinyl-L-homoserine => L-Homocysteine. O-Succinyl-L-homoserine + Hydrogen sulfide <=> L-Homocysteine + Succinate (R01288, EC 2.5.1.-). Catalysed by O-succinylhomoserine sulfhydrylase: FZ934_18995.
* L-Cysteine <=> Pyruvate. L-Cysteine + H2O <=> Hydrogen sulfide + Pyruvate + Ammonia (R00782, EC 4.4.1.13). Catalysed by cysteine-S-conjugate beta-lyase: FZ934_05895; cysteine-S-conjugate beta-lyase: FZ934_26305.
* 3-Sulfino-L-alanine => 3-Sulfinylpyruvate. 3-Sulfino-L-alanine + 2-Oxoglutarate <=> 3-Sulfinylpyruvate + L-Glutamate (R02619, EC 2.6.1.1). Catalysed by aspartate aminotransferase: FZ934_10175, FZ934_24255.
* Mercaptopyruvate => Pyruvate. Mercaptopyruvate + Thioredoxin <=> Hydrogen sulfide + Pyruvate + Thioredoxin disulfide (R03105, EC 2.8.1.2). Catalysed by thiosulfate/3-mercaptopyruvate sulfurtransferase: sseA (FZ934_05395), FZ934_26270.
* L-Cysteine <=> Mercaptopyruvate. L-Cysteine + 2-Oxoglutarate <=> Mercaptopyruvate + Glutamate (R00896, EC 2.6.1.1). Catalysed by aspartate aminotransferase: FZ934_10175, FZ934_24255.
* L-Cysteate <=> 3-Sulfopyruvate. L-Cysteate + 2-Oxoglutarate <=> 3-Sulfopyruvate + L-Glutamate (R02433, EC 2.6.1.1). Catalysed by aspartate aminotransferase: FZ934_10175, FZ934_24255.
* L-Cysteate => HSO3- + Pyruvate. L-Cysteate + H2O <=> Pyruvate + HSO3- + Ammonia (R07634, EC 4.4.1.25). Catalysed by L-cysteate sulfo-lyase: FZ934_21710.
* L-Cystine => Thiocysteine. L-Cystine + H2O <=> Pyruvate + Ammonia + Thiocysteine (R02408, EC 4.4.1.13). Catalysed by cysteine-S-conjugate beta-lyase: FZ934_05895; cysteine-S-conjugate beta-lyase: FZ934_26305.
* L-Serine => Dehydroalanine. L-Serine <=> Dehydroalanine + H2O (R00590, EC 4.3.1.17). Catalysed by L-serine dehydratase: FZ934_06380; L-serine/L-threonine ammonia-lyase: FZ934_15955.
* O-Phospho-L-serine <=> 3-Phosphonooxypyruvate. O-Phospho-L-serine + 2-Oxoglutarate <=> 3-Phosphonooxypyruvate + L-Glutamate (R04173, EC 2.6.1.52). Catalysed by phosphoserine aminotransferase: FZ934_12815.
* 3-Phosphonooxypyruvate <=> 3-Phospho-D-glycerate. 3-Phospho-D-glycerate + NAD+ <=> 3-Phosphonooxypyruvate + NADH + H+ (R01513, EC 1.1.1.95). Catalysed by D-3-phosphoglycerate dehydrogenase / 2-oxoglutarate reductase: FZ934_12810, FZ934_24765, FZ934_24950.
* L-Methionine S-oxide => L-Methionine. L-Methionine + Thioredoxin disulfide + H2O <=> L-Methionine S-oxide + Thioredoxin (R02025, EC 1.8.4.14). Catalysed by L-methionine (R)-S-oxide reductase: FZ934_09915.
* (2R)-3-Sulfolactate <=> 3-Sulfopyruvate. (2R)-3-Sulfolactate + NAD+ <=> 3-Sulfopyruvate + NADH + H+ (R07136, EC 1.1.1.37). Catalysed by malate dehydrogenase: mdh (FZ934_15125).
* D-Cysteate + H2O <=> Pyruvate + HSO3- + Ammonia (R13759). Catalysed by L-cysteate sulfo-lyase: FZ934_21710.

[Other genes on the map]
* FZ934_05405: cysteine synthase
* cysK (FZ934_18115): cysteine synthase

[Modules complete in this genome]
* Cysteine biosynthesis, serine => cysteine (M00021)
